# Selenocompound metabolism - Pseudaeromonas aegiceratis
KEGG pathway pagi00450
Organism: Pseudaeromonas aegiceratis (Prokaryotes > Bacteria > other Gammaproteobacteria > Pseudaeromonas)
Derived from the reference map by orthology, which does not show that the pathway is active here.
Class: Metabolism > Metabolism of other amino acids

Reactions:
- L-Selenocysteine => L-Alanine + Hydrogen selenide. L-Selenocysteine + Reduced acceptor <=> Hydrogen selenide + L-Alanine + Acceptor (R03599, EC 4.4.1.16). Catalysed by cysteine desulfurase / selenocysteine lyase: ABHF91_00630.
- Hydrogen selenide => Selenophosphoric acid. ATP + Hydrogen selenide + H2O <=> AMP + Selenophosphoric acid + Orthophosphate (R03595, EC 2.7.9.3). Catalysed by selenide, water dikinase: selD (ABHF91_08310).
- Selenate => Adenylyl selenate. ATP + Selenate <=> Diphosphate + Adenylyl selenate (R04929, EC 2.7.7.4). Catalysed by sulfate adenylyltransferase subunit 1: cysN (ABHF91_04710); sulfate adenylyltransferase subunit 2: cysD (ABHF91_04705).
- L-Selenocysteine => L-Selenocystathionine. O-Phosphorylhomoserine + L-Selenocysteine <=> L-Selenocystathionine + Orthophosphate (R04944, EC 2.5.1.48). Catalysed by cystathionine gamma-synthase: metB (ABHF91_01695).
- L-Selenocystathionine => Selenohomocysteine. L-Selenocystathionine + H2O <=> Selenohomocysteine + Ammonia + Pyruvate (R04941, EC 4.4.1.13). Catalysed by cysteine-S-conjugate beta-lyase: ABHF91_09030, ABHF91_10460.
- Selenohomocysteine => L-Selenomethionine. Selenohomocysteine + 5-Methyltetrahydropteroyltri-L-glutamate <=> L-Selenomethionine + Tetrahydropteroyltri-L-glutamate (R09365, EC 2.1.1.13, 2.1.1.14). Catalysed by 5-methyltetrahydrofolate--homocysteine methyltransferase: metH (ABHF91_15830); 5-methyltetrahydropteroyltriglutamate--homocysteine methyltransferase: metE (ABHF91_16095).
- L-Selenomethionine => Selenomethionyl-tRNA(Met). ATP + L-Selenomethionine + tRNA(Met) <=> AMP + Diphosphate + Selenomethionyl-tRNA(Met) (R04773, EC 6.1.1.10). Catalysed by methionyl-tRNA synthetase: metG (ABHF91_09380).
- L-Selenocysteine => L-Selenocystathionine. O-Succinyl-L-homoserine + L-Selenocysteine <=> L-Selenocystathionine + Succinate (R04946, EC 2.5.1.48). Catalysed by cystathionine gamma-synthase: metB.
- Selenite => Hydrogen selenide. Hydrogen selenide + 3 NADP+ + 3 H2O <=> Selenite + 3 NADPH + 5 H+ (R03596, EC 1.8.1.9). Catalysed by thioredoxin reductase (NADPH): trxB (ABHF91_09655), trxB (ABHF91_10560).
- Methylselenic acid => Methaneselenol. 2 NADPH + 2 H+ + Methylselenic acid <=> 2 NADP+ + 2 H2O + Methaneselenol (R09372, EC 1.8.1.9). Catalysed by thioredoxin reductase (NADPH): trxB.
